ECM-receptor interaction - Pempheris klunzingeri
KEGG pathway pklu04512
Organism: Pempheris klunzingeri (Eukaryotes > Animals > Fishes > other Teleostei)
Projected from a reference pathway through KEGG orthologs, so not all of it need apply to this organism.
Only part of this genome's gene assignments is listed here.
Class: Environmental Information Processing > Signaling molecules and interaction

The extracellular matrix (ECM) consists of a complex mixture of structural and functional macromolecules and serves an important role in tissue and organ morphogenesis and in the maintenance of cell and tissue structure and function. Specific interactions between cells and the ECM are mediated by transmembrane molecules, mainly integrins and perhaps also proteoglycans, CD36, or other cell-surface-associated components. These interactions lead to a direct or indirect control of cellular activities such as adhesion, migration, differentiation, proliferation, and apoptosis. In addition, integrins function as mechanoreceptors and provide a force-transmitting physical link between the ECM and the cytoskeleton. Integrins are a family of glycosylated, heterodimeric transmembrane adhesion receptors that consist of noncovalently bound alpha- and beta-subunits.

Interactions and regulation (reference wiring, genes placed by orthology):
- col1a2 group (col1a2, col1a1a, col1a1b, col2a1b, col2a1a, col4a1, col4a5, col6a4a, col6a3, col6a2, col6a1, col9a3, col9a1b, col9a2, col9a1c, 139204780 [COL6A], 139204781 [COL6A], 139208122 [COL6A]) activates the complex of itgb1a/139213852 [ITGB1] + itga1.
- lamc1 group (lamc1, lamb1a, lama2, lama1, lama5, lama4, lamb2l, lamb2, lamb3, lamb4, lamc2, lamc3, 139221568 [LAMB1], 139213780 [LAMA3_5]) activates the complex of itgb1a/139213852 [ITGB1] + itga1.
- col1a2 group activates the complex of itga2.2 + itgb1a/139213852 [ITGB1].
- lamc1 group activates the complex of itga2.2 + itgb1a/139213852 [ITGB1].
- fn1a/139203750 [FN1] activates the complex of itga8 + itgb1a/139213852 [ITGB1].
- vtna/vtnb activates the complex of itga8 + itgb1a/139213852 [ITGB1].
- tncb group (tncb, tnr, tnn, tnca, 139215464 [TN]) activates the complex of itga8 + itgb1a/139213852 [ITGB1].
- The complex of npnta/139223172 [NPNT] + frem2b group (frem2b, frem1b, frem2a, frem1a) + fras1 activates the complex of itga8 + itgb1a/139213852 [ITGB1].
- vtna/vtnb activates the complex of itgav + itgb3a/139219490 [ITGB3].
- fn1a/139203750 [FN1] activates the complex of itgav + itgb3a/139219490 [ITGB3].
- vwf activates the complex of itgav + itgb3a/139219490 [ITGB3].
- col1a2 group activates cd44b.
- cd44b is linked to Hyaluronic acid via Hyaluronic acid.
- fn1a/139203750 [FN1] activates cd44b.
- lamc1 group activates cd44b.
- col1a2 group activates sdc4/139217794 [SDC4].
- fn1a/139203750 [FN1] activates sdc4/139217794 [SDC4].
- chad activates the complex of itga2.2 + itgb1a/139213852 [ITGB1].
- lamc1 group activates the complex of itga3b/139216260 [ITGA3] + itgb1a/139213852 [ITGB1].
- 139201783 [RELN] activates the complex of itga3b/139216260 [ITGA3] + itgb1a/139213852 [ITGB1].
- thbs1b/139211535 [THBS1] activates the complex of itga3b/139216260 [ITGA3] + itgb1a/139213852 [ITGB1].
- col1a2 group activates the complex of itga3b/139216260 [ITGA3] + itgb1a/139213852 [ITGB1].
- tncb group activates the complex of itga9 + itgb1a/139213852 [ITGB1].
- col1a2 group activates the complex of itga9 + itgb1a/139213852 [ITGB1].
- lamc1 group activates the complex of itga9 + itgb1a/139213852 [ITGB1].
- tncb group activates the complex of itgav + itgb3a/139219490 [ITGB3].
- thbs1b/139211535 [THBS1] activates the complex of itgav + itgb3a/139219490 [ITGB3].
- vtna/vtnb activates the complex of itga2b + itgb3a/139219490 [ITGB3].
- fn1a/139203750 [FN1] activates the complex of itga2b + itgb3a/139219490 [ITGB3].
- vwf activates the complex of itga2b + itgb3a/139219490 [ITGB3].
- thbs1b/139211535 [THBS1] activates the complex of itga2b + itgb3a/139219490 [ITGB3].
- thbs1b/139211535 [THBS1] activates sdc4/139217794 [SDC4].
- tncb group activates sdc4/139217794 [SDC4].
- lamc1 group activates sv2ba group (sv2ba, sv2, sv2ca, sv2a, 139215436 [SV2], 139218904 [SV2]).
- fn1a/139203750 [FN1] activates the complex of itga3b/139216260 [ITGA3] + itgb1a/139213852 [ITGB1].
- fn1a/139203750 [FN1] activates the complex of itga4 + itgb1a/139213852 [ITGB1].
- col1a2 group activates the complex of itga10 + itgb1a/139213852 [ITGB1].
- col1a2 group activates the complex of itga11b/itga11a + itgb1a/139213852 [ITGB1].
- fn1a/139203750 [FN1] activates the complex of itgav + itgb1a/139213852 [ITGB1].
- vtna/vtnb activates the complex of itgav + itgb5.
- fn1a/139203750 [FN1] activates the complex of itgb6 + itgav.
- thbs1b/139211535 [THBS1] activates cd36.
- vwf activates the complex of gp9 + gp1bb + 139223167 [GP1BA] + lrrc15/139202652 [GP5].
- fn1a/139203750 [FN1] activates the complex of itga5/139208444 [ITGA5] + itgb1a/139213852 [ITGB1].
- lamc1 group activates itgb1a/139213852 [ITGB1].
- vtna/vtnb activates the complex of itgav + itgb1a/139213852 [ITGB1].
- tncb group activates the complex of itgb6 + itgav.
- col1a2 group activates the complex of itgb8 + itgav.
- fn1a/139203750 [FN1] activates the complex of itgb8 + itgav.
- lamc1 group activates the complex of itgb8 + itgav.
- lamc1 group activates dag1/139210054 [DAG1].
- agrn activates dag1/139210054 [DAG1].
- hspg2 activates dag1/139210054 [DAG1].
- lamc1 group activates the complex of itga7 + itgb1a/139213852 [ITGB1].
- fn1a/139203750 [FN1] activates itga4.
- vtna/vtnb activates the complex of itgb8 + itgav.
- lamc1 group activates itgb4.
- hmmr is linked to Hyaluronic acid via Hyaluronic acid.

Genes:
- vwf (139201989): von Willebrand factor [K03900]
- lamc1 (139214492): laminin, gamma 1 [K05635]
- lamb1a (139202059): laminin, beta 1 [K05636]
- 139221568: laminin, beta 1 [K05636]
- lama2 (139218369): laminin, alpha 1/2 [K05637]
- lama1 (139221005): laminin, alpha 1/2 [K05637]
- 139203750: fibronectin 1 [K05717]
- fn1a (139208014): fibronectin 1 [K05717]
- 139213852: integrin beta 1 [K05719]
- itgb1a (139220826): integrin beta 1 [K05719]
- col1a2 (139215046): collagen type I alpha [K06236]
- col1a1a (139217052): collagen type I alpha [K06236]
- col1a1b (139220349): collagen type I alpha [K06236]
- col4a1 (139208118): collagen alpha-1(IV) chain [K06237]
- col4a5 (139222751): collagen alpha-5(IV) chain [K06237]
- 139204780: collagen type VI alpha [K06238]
- 139204781: collagen type VI alpha [K06238]
- col6a4a (139205783): collagen type VI alpha [K06238]
- col6a3 (139208068): collagen type VI alpha [K06238]
- 139208122: collagen type VI alpha [K06238]
- col6a2 (139213914): collagen type VI alpha [K06238]
- col6a1 (139214709): collagen type VI alpha [K06238]
- lama5 (139209334): laminin, alpha 3/5 [K06240]
- 139213780: laminin, alpha 3/5 [K06240]
- lama4 (139217740): laminin, alpha 4 [K06241]
- lamb2l (139209177): laminin, beta 2 [K06243]
- lamb2 (139209178): laminin, beta 2 [K06243]
- lamb3 (139209777): laminin, beta 3 [K06244]
- lamb4 (139202060): laminin, beta 4 [K06245]
- lamc2 (139214504): laminin, gamma 2 [K06246]
- lamc3 (139218750): laminin, gamma 3 [K06247]
- chad (139220374): chondroadherin [K06248]
- 139201783: reelin [K06249; EC 3.4.21.-]
- vtna (139199701): vitronectin [K06251]
- vtnb (139213147): vitronectin [K06251]
- tncb (139203884): tenascin [K06252]
- tnr (139213937): tenascin [K06252]
- tnn (139214438): tenascin [K06252]
- 139215464: tenascin [K06252]
- tnca (139218464): tenascin [K06252]
- agrn (139209560): agrin [K06254]
- hspg2 (139209372): basement membrane-specific heparan sulfate proteoglycan core protein [K06255]
- cd44b (139201277): CD44 antigen [K06256]
- sv2ba (139200573): MFS transporter, VNT family, synaptic vesicle glycoprotein 2 [K06258]
- sv2 (139201684): MFS transporter, VNT family, synaptic vesicle glycoprotein 2 [K06258]
- sv2ca (139204034): MFS transporter, VNT family, synaptic vesicle glycoprotein 2 [K06258]
- sv2a (139205265): MFS transporter, VNT family, synaptic vesicle glycoprotein 2 [K06258]
- 139215436: MFS transporter, VNT family, synaptic vesicle glycoprotein 2 [K06258]
- 139218904: MFS transporter, VNT family, synaptic vesicle glycoprotein 2 [K06258]
- cd36 (139221728): CD36 antigen [K06259]
- 139202652: platelet glycoprotein V [K06260]
- lrrc15 (139202654): platelet glycoprotein V [K06260]
- 139223167: platelet glycoprotein Ib alpha chain [K06261]
- gp1bb (139203693): platelet glycoprotein Ib beta chain [K06262]
- gp9 (139210307): platelet glycoprotein IX [K06263]
- 139210054: dystroglycan 1 [K06265]
- dag1 (139211989): dystroglycan 1 [K06265]
- hmmr (139207015): hyaluronan-mediated motility receptor [K06267]
- itga2b (139217131): integrin alpha 2B [K06476]
- itga1 (139218874): integrin alpha 1 [K06480]
- itga2.2 (139204101): integrin alpha 2 [K06481]
- 139216260: integrin alpha 3 [K06482]
- itga3b (139219430): integrin alpha 3 [K06482]
- itga4 (139208474): integrin alpha 4 [K06483]
- 139208444: integrin alpha 5 [K06484]
- itga5 (139209994): integrin alpha 5 [K06484]
- itgav (139208097): integrin alpha V [K06487]
- itgb3a (139216531): integrin beta 3 [K06493]
- 139219490: integrin beta 3 [K06493]
- itgb4 (139219656): integrin beta 4 [K06525]
- itga7 (139213633): integrin alpha 7 [K06583]
- itga8 (139204779): integrin alpha 8 [K06584]
- itga9 (139211129): integrin alpha 9 [K06585]
- itga10 (139204669): integrin alpha 10 [K06586]
- itga11b (139201974): integrin alpha 11 [K06587]
- itga11a (139221408): integrin alpha 11 [K06587]
- itgb5 (139208094): integrin beta 5 [K06588]
- itgb6 (139218616): integrin beta 6 [K06589]
- itgb8 (139215533): integrin beta 8 [K06591]
- npnta (139199342): nephronectin [K06824]
- 139223172: nephronectin [K06824]
- col9a3 (139210300): collagen type IX alpha [K08131]
- col9a1b (139211007): collagen type IX alpha [K08131]
- col9a2 (139215908): collagen type IX alpha [K08131]
- col9a1c (139216037): collagen type IX alpha [K08131]
- sdc4 (139216889): syndecan 4 [K16338]
- 139217794: syndecan 4 [K16338]
- 139211535: thrombospondin 1 [K16857]
- thbs1b (139217652): thrombospondin 1 [K16857]
- col2a1b (139208296): collagen type II alpha [K19719]
- col2a1a (139209384): collagen type II alpha [K19719]
- fras1 (139203525): extracelluar matrix protein FRAS1 [K23379]
- frem2b (139200208): FRAS1-related extracelluar matrix protein 1/2 [K23380]
- frem1b (139202478): FRAS1-related extracelluar matrix protein 1/2 [K23380]
- frem2a (139213085): FRAS1-related extracelluar matrix protein 1/2 [K23380]
- frem1a (139223276): FRAS1-related extracelluar matrix protein 1/2 [K23380]
